Gut microbiome atlas model msp_1391: genome-scale metabolic model of unclassified Phascolarctobacterium (metagenomic species pangenome msp_1391)
An automatically built model of a metagenomic species pangenome from the Human Gut Microbiome Atlas. It has no gene rules.

The model has 1240 reactions, 1320 metabolites and 0 genes. Metabolites by compartment: cytosol 1186, boundary 133, extracellularC 1.
The model file names no subsystems; reactions are grouped by the subsystem or pathway that their identifiers have in BiGG, VMH, KEGG or MetaCyc, so a group may be only a fragment of its pathway.

Subsystems (reactions, genes):
- Reactions with no subsystem: 316, 0
- Transport: 144, 0
- Exchange and demand reactions: 125, 0
- Purine metabolism: 49, 0
- Porphyrin and chlorophyll metabolism: 40, 0
- Pyrimidine metabolism: 36, 0
- Fatty acid biosynthesis: 34, 0
- Cysteine and methionine metabolism: 27, 0
- Arginine and proline metabolism: 18, 0
- Aminoacyl-tRNA biosynthesis: 18, 0
- Phenylalanine, tyrosine and tryptophan biosynthesis: 17, 0
- Terpenoid backbone biosynthesis: 17, 0
- Alanine, aspartate and glutamate metabolism: 16, 0
- Lipopolysaccharide biosynthesis: 16, 0
- Glycine, serine and threonine metabolism: 15, 0
- Lysine biosynthesis: 13, 0
- Nicotinate and nicotinamide metabolism: 12, 0
- Pantothenate and CoA biosynthesis: 11, 0
- Glycolysis / Gluconeogenesis: 10, 0
- Riboflavin metabolism: 10, 0
- Fatty Acid Degradation: 10, 0
- Thiamine metabolism: 10, 0
- Drug metabolism - other enzymes: 10, 0
- Glycerophospholipid metabolism: 9, 0
- Glycerolipid metabolism: 9, 0
- One carbon pool by folate: 9, 0
- Peptidoglycan biosynthesis: 9, 0
- Pyruvate metabolism: 8, 0
- Pentose phosphate pathway: 8, 0
- Primary bile acid biosynthesis: 8, 0
- Amino sugar and nucleotide sugar metabolism: 7, 0
- Starch and sucrose metabolism: 7, 0
- Vitamin B6 metabolism: 6, 0
- Citrate cycle (TCA cycle): 6, 0
- Propanoate metabolism: 6, 0
- Folate biosynthesis: 6, 0
- Valine, leucine and isoleucine biosynthesis: 6, 0
- Histidine metabolism: 6, 0
- Selenocompound metabolism: 6, 0
- Methane metabolism: 5, 0
- Phenylalanine metabolism: 5, 0
- Glyoxylate and dicarboxylate metabolism: 5, 0
- Glutathione metabolism: 5, 0
- Tryptophan metabolism: 5, 0
- Biotin metabolism: 5, 0
- Tyrosine metabolism: 5, 0
- Cyanoamino acid metabolism: 5, 0
- beta-Alanine metabolism: 4, 0
- Sulfur metabolism: 4, 0
- Nitrogen metabolism: 4, 0
- Ubiquinone and other terpenoid-quinone biosynthesis: 4, 0
- Steroid hormone biosynthesis: 4, 0
- Nitrotoluene degradation: 4, 0
- D-Glutamine and D-glutamate metabolism: 3, 0
- Taurine and hypotaurine metabolism: 3, 0
- D-Alanine metabolism: 3, 0
- Lysine degradation: 3, 0
- Carbon fixation in photosynthetic organisms: 3, 0
- Butanoate metabolism: 3, 0
- Aminobenzoate degradation: 3, 0
- Fructose and mannose metabolism: 3, 0
- Phenylpropanoid biosynthesis: 3, 0
- Chloroalkane and chloroalkene degradation: 3, 0
- Galactose metabolism: 2, 0
- Synthesis and degradation of ketone bodies: 2, 0
- Valine, leucine and isoleucine degradation: 2, 0
- Inositol phosphate metabolism: 2, 0
- Benzoate degradation: 2, 0
- Naphthalene degradation: 2, 0
- adenosylcobalamin biosynthesis II (aerobic): 2, 0
- D-Arginine and D-ornithine metabolism: 2, 0
- Ascorbate and aldarate metabolism: 2, 0
- (aminomethyl)phosphonate degradation: 1, 0
- pyruvate fermentation to acetate and lactate I: 1, 0
- superoxide radicals degradation: 1, 0
- Pentose and glucuronate interconversions: 1, 0
- S-methyl-5-thio-alpha-D-ribose 1-phosphate degradation II: 1, 0
- beta-alanine biosynthesis II: 1, 0
- glycerol degradation V: 1, 0
- Fatty acid elongation: 1, 0
- Streptomycin biosynthesis: 1, 0
- superpathway of (Kdo)2-lipid A biosynthesis: 1, 0
- succinoglycan biosynthesis: 1, 0
- L-lysine biosynthesis I: 1, 0
- Polyketide sugar unit biosynthesis: 1, 0
- arachidonate metabolites biosynthesis: 1, 0
- Sphingolipid metabolism: 1, 0
- 4-hydroxyphenylacetate degradation: 1, 0
- enterobacterial common antigen biosynthesis: 1, 0
- poly(ribitol phosphate) wall teichoic acid biosynthesis I (B. subtilis): 1, 0
- Biosynthesis of ansamycins: 1, 0
- oxalate degradation II: 1, 0
- superpathway of L-arginine and L-ornithine degradation: 1, 0
- long-chain fatty acid activation: 1, 0
- N-Glycan biosynthesis: 1, 0
- Glycosphingolipid biosynthesis - ganglio series: 1, 0
- Ether lipid metabolism: 1, 0
- UREA CYCLE: 1, 0
- vancomycin resistance I: 1, 0
- Biosynthesis of unsaturated fatty acids: 1, 0
- Styrene degradation: 1, 0
- superpathway of cytosolic glycolysis (plants), pyruvate dehydrogenase and TCA cycle: 1, 0
- superpathway of fatty acid biosynthesis II (plant): 1, 0
- spermine and spermidine degradation I: 1, 0
- superpathway of phospholipid biosynthesis I (bacteria): 1, 0
- Arachidonic acid metabolism: 1, 0
- Drug metabolism - cytochrome P450: 1, 0
- Phosphonate and phosphinate metabolism: 1, 0
- ATP biosynthesis: 1, 0
- L-leucine degradation I: 1, 0

Biomass reaction Biomass_Bacteria: 54.613 H2O + 59.98 ATP + 0.001787 NAD + 4.5e-05 NADH + 0.000335 NADPH + 0.000112 NADP + 0.000168 CoA + 0.01128 NH3 + 0.000223 FAD + 0.000223 Pyridoxal phosphate + 0.000223 S-Adenosyl-L-methionine + 0.000279 Acetyl-CoA + 0.2557 L-Glutamate + 0.000223 Heme + 0.003008 Mn2+ + 0.5953 Glycine + 0.003008 Zn2+ + 0.4991 L-Alanine + 0.2091 GTP + 0.3334 L-Lysine + 0.2342 L-Aspartate + 0.000223 GSH + 0.00376 Sulfate + 0.2874 L-Arginine + 0.1298 CTP + 0.2557 L-Glutamine + 0.2097 L-Serine + 0.000223 TPP + 0.003008 Cu2+ + 0.1493 L-Methionine + 0.1401 UTP + 0.004512 Ca2+ + 0.05523 L-Tryptophan + 0.18 L-Phenylalanine + 0.134 L-Tyrosine + 3.1e-05 Malonyl-CoA + 9.8e-05 Succinyl-CoA + 0.08899 L-Cysteine + 0.000223 Tetrahydrofolate + 0.004512 Cl- + 0.4378 L-Leucine + 0.02481 dATP + 0.03327 Putrescine + 0.0921 L-Histidine + 0.000223 5-10-Methylenetetrahydrofolate + 0.2148 L-Proline + 0.2342 L-Asparagine + 0.003008 Co2+ + 0.4119 L-Valine + 0.2465 L-Threonine + 0.000223 10-Formyltetrahydrofolate + 0.000223 Chorismate + 0.000223 Riboflavin + 0.02561 dGTP + 0.007519 Mg + 0.006744 Spermidine + 0.2823 L-Isoleucine + 0.000223 5-Methyltetrahydrofolate + 0.02561 dCTP + 0.02481 TTP + 0.000223 Siroheme + 5.5e-05 Bactoprenyl diphosphate + 0.006767 Fe2+ + 0.006767 fe3 + 0.001345 two linked disacharide tripeptide murein units (uncrosslinked, middle of chain) + 0.000605 two disacharide linked murein units, tripeptide crosslinked tetrapeptide (A2pm->D-ala) (middle of chain) + 0.005381 two linked disacharide tetrapeptide murein units (uncrosslinked, middle of chain) + 0.005448 two disacharide linked murein units, tetrapeptide corsslinked tetrapeptide (A2pm->D-ala) (middle of chain) + 0.000673 three disacharide linked murein units (tetrapeptide crosslinked tetrapeptide (A2pm->D-ala) & tetrapeptide corsslinked tetrapeptide (A2pm->D-ala)) (middle of chain) => 59.81 ADP + 58.8062 Phosphate + 0.7498 PPi + 59.81 H+ + Biomass